Arginine biosynthesis - Francisella hispaniensis 3523
KEGG pathway fcn00220
Organism: Francisella hispaniensis 3523 (Prokaryotes > Bacteria > other Gammaproteobacteria > Francisella)
Projected from a reference pathway through KEGG orthologs, so not all of it need apply to this organism.
Class: Metabolism > Amino acid metabolism

[Ornithine-ammonia cycle (module M00978, partly present)]
Step 1: Ammonia => L-Glutamine. ATP + L-Glutamate + Ammonia <=> ADP + Orthophosphate + L-Glutamine (R00253, EC 6.3.1.2). Catalysed by glutamine synthetase: FN3523_0157.
Step 2: L-Glutamine => Carbamoyl phosphate. 2 ATP + L-Glutamine + HCO3- + H2O <=> 2 ADP + Orthophosphate + L-Glutamate + Carbamoyl phosphate (R00575, EC 6.3.5.5). Catalysed by carbamoyl-phosphate synthase large subunit: FN3523_0021; carbamoyl-phosphate synthase small subunit: FN3523_0022.
Step 3: Carbamoyl phosphate => L-Citrulline. Reaction R01398. No gene is listed for this step.
Step 4: L-Citrulline => N-(L-Arginino)succinate. Reaction R01954. No gene is listed for this step.
Step 5: N-(L-Arginino)succinate => L-Arginine. Reaction R01086. No gene is listed for this step.
Step 6: L-Arginine => CO2 + Ammonia. L-Arginine + 2 H2O <=> L-Ornithine + CO2 + 2 Ammonia (R13308, EC 3.5.3.27). Catalysed by arginine dihydrolase: FN3523_0932.

[Further reactions]
- L-Glutamate <=> Ammonia. L-Glutamate + NADP+ + H2O <=> 2-Oxoglutarate + Ammonia + NADPH + H+ (R00248, EC 1.4.1.4). Catalysed by glutamate dehydrogenase (NADP+): FN3523_1595.
- L-Glutamine => Ammonia. L-Glutamine + H2O <=> L-Glutamate + Ammonia (R00256, EC 3.5.1.2, 6.3.5.5). Catalysed by glutaminase: FN3523_0156; carbamoyl-phosphate synthase large subunit: FN3523_0021; carbamoyl-phosphate synthase small subunit: FN3523_0022.
- 2-Oxoglutarate => L-Glutamate. L-Aspartate + 2-Oxoglutarate <=> Oxaloacetate + L-Glutamate (R00355, EC 2.6.1.1). Catalysed by aspartate aminotransferase: FN3523_0375, FN3523_1181, FN3523_1792.
